Gluconeogenesis in Setaria viridis

Class: Carbohydrate biosynthesis. Proteins placed by automatic annotation (unreviewed entries).

Member: phosphoenolpyruvate carboxykinase (ATP) (EC 4.1.1.49). Genes: pck (B8ZV84), SEVIR_9G469000v2 (A0A4U6T8B6), SEVIR_7G231100v2 (A0A4U6U7R0)
  oxaloacetate + ATP = phosphoenolpyruvate + ADP + CO2 [RHEA:18617]
